MapMan bin: Lipid metabolism > lipid degradation > sphingolipid degradation
Species: Musa acuminata
Database: MapMan bin assignment (PLAZA 5.0)
Identifier: 5.7.5
Parent bin: Lipid metabolism > lipid degradation
Child terms with annotated genes: Lipid metabolism > lipid degradation > sphingolipid degradation > glucosylceramidase (GCD) (5); Lipid metabolism > lipid degradation > sphingolipid degradation > ceramidase activities (5); Lipid metabolism > lipid degradation > sphingolipid degradation > sphingosine kinase (2); Lipid metabolism > lipid degradation > sphingolipid degradation > sphingosine-1-phosphate lyase (1)

Lipid metabolism > lipid degradation > sphingolipid degradation > glucosylceramidase (GCD) (5):
Ma04_g33050, Ma04_g36700, Ma06_g19820, Ma06_g30680, Ma09_g07880

Lipid metabolism > lipid degradation > sphingolipid degradation > ceramidase activities (5):
Ma01_g19210 Ma04_g08420 Ma06_g07250 Ma07_g26160 Ma08_g33740

Lipid metabolism > lipid degradation > sphingolipid degradation > sphingosine kinase (2):
Ma01_g04060, Ma04_g30270

Lipid metabolism > lipid degradation > sphingolipid degradation > sphingosine-1-phosphate lyase (1):
Ma06_g07980
